One subsystem of Gut microbiome atlas model msp_0937, a genome-scale metabolic model of unclassified Sutterellaceae (metagenomic species pangenome msp_0937): 12 reactions.
The model file names no subsystems; reactions are grouped by the subsystem or pathway that their identifiers have in BiGG, VMH, KEGG or MetaCyc, so a group may be only a fragment of its pathway.

reaction | equation | compartment | EC | gene rule | PMID
beta-D-Glucoside glucohydrolase | H2O + CELB => 2 beta-D-Glucose | cytosol | 3.2.1.21 | - | -
alpha-D-Glucoside glucohydrolase | H2O + Maltose => 2 D-Glucose | cytosol | 3.2.1.20 | - | -
Cellobiose:orthophosphate alpha-D-glucosyltransferase | Phosphate + H+ + CELB <=> D-Glucose + Glucose-1-phosphate | cytosol | 2.4.1.20 | - | -
Amylomaltase (maltotriose) | Maltose + Amylotriose <=> D-Glucose + Maltotetraose | cytosol | 2.4.1.25 | - | -
Amylomaltase (maltotetraose) | Maltose + Maltotetraose <=> D-Glucose + Maltopentaose | cytosol | 2.4.1.25 | - | -
Amylomaltase (maltopentaose) | Maltose + Maltopentaose <=> D-Glucose + Maltohexaose | cytosol | 2.4.1.25 | - | -
ATP:alpha-D-glucose-1-phosphate adenyltransferase | ATP + Glucose-1-phosphate <=> PPi + ADPglucose | cytosol | 2.7.7.27 | - | -
1,4-alpha-D-Glucan:orthophosphate alpha-D-glucosyltransferase | Phosphate + H+ + Starch <=> Glucose-1-phosphate + Amylose | cytosol | 2.4.1.1 | - | -
1,4-beta-D-Glucan glucohydrolase | H2O + CELB => 2 D-Glucose | cytosol | 3.2.1.74, 3.2.1.21 | - | -
beta-D-Glucose 1-phosphate 1,6-phosphomutase | beta-D-Glucose 1-phosphate <=> beta-D-Glucose 6-phosphate | cytosol | 5.4.2.6 | - | -
Dextrin 6-alpha-D-glucanohydrolase | H2O + Starch => D-Glucose + Amylose | cytosol | 3.2.1.33 | - | -
D-Glucoside glucohydrolase | H2O + D-Glucoside => D-Glucose + ROH | cytosol | 3.2.1.21 | - | -

Subsystem: Starch and sucrose metabolism